Biotin biosynthesis in Cardinium endosymbiont cEper1 of Encarsia pergandiella

Genome GCF_000304455.1 (Bacteroidota); 5 of 8 orthologous groups present.

- BioF, 7-keto-8-aminopelargonate synthetase (COG0156; EC 2.3.1.47): AL022_RS02560 (WP_014934709.1, 378 aa)
- BioA, Adenosylmethionine-8-amino-7-oxononanoate aminotransferase (COG0161; EC 2.6.1.62): AL022_RS02580 (WP_014934713.1, 416 aa)
- BioD, Dethiobiotin synthetase (COG0132; EC 6.3.3.3): AL022_RS02575 (WP_014934712.1, 205 aa)
- BioB, Biotin synthase (COG0502; EC 2.8.1.6): AL022_RS02555 (WP_014934708.1, 320 aa)
- BirA2, Biotin-protein ligase (COG0340; EC 6.3.4.15): AL022_RS00385 (WP_014934239.1, 265 aa)
Not found in this genome: UbiE (COG2226), CypX (COG2124), BioW (COG1424)
